Organism: Stanieria cyanosphaera PCC 7437. Proteins placed by automatic annotation (unreviewed entries).

Sub-pathway: acetyl-CoA from acetate
Step 1 of 2: acetate kinase (EC 2.7.2.1). Genes: ackA (Sta7437_0930, K9XS64)
  acetate + ATP = acetyl phosphate + ADP [RHEA:11352]

Pathway: acetyl-CoA biosynthesis (metabolic intermediate biosynthesis) in Stanieria cyanosphaera PCC 7437.
